Putative Transporters in Stackebrandtia nassauensis DSM 44728
Subsystem of EMBL GEMs Stackebrandtia nassauensis DSM 44728, a genome-scale metabolic model of Stackebrandtia nassauensis DSM 44728. It holds 3 reactions and 1 gene.
The model file names no subsystems; reactions are grouped by the subsystem or pathway that their identifiers have in BiGG, VMH, KEGG or MetaCyc, so a group may be only a fragment of its pathway.

1. D-glucarate transport via proton symport, reversible
   D-Glucarate [extracellular space] + H+ [extracellular space] <=> D-Glucarate [cytosol] + H+ [cytosol]

2. 3-hydroxycinnamic acid transport via proton symport, reversible
   3-hydroxycinnamic acid [extracellular space] + H+ [extracellular space] <=> 3-hydroxycinnamic acid [cytosol] + H+ [cytosol]
   Genes: WP_013017215.1

3. 3-(3-hydroxyphenyl)propionate transport via proton symport, reversible
   3-(3-hydroxy-phenyl)propionate [extracellular space] + H+ [extracellular space] <=> 3-(3-hydroxy-phenyl)propionate [cytosol] + H+ [cytosol]
   Genes: WP_013017215.1